L-arginine biosynthesis in Aquimarina spongiae

Class: Amino-acid biosynthesis. Proteins placed by automatic annotation (unreviewed entries).

Sub-pathway: N(2)-acetyl-L-ornithine from L-glutamate
Step 2 of 4: acetylglutamate kinase (EC 2.7.2.8). Genes: argB (SAMN04488508_105196, A0A1M6GC88)
  N-acetyl-L-glutamate + ATP = N-acetyl-L-glutamyl 5-phosphate + ADP [RHEA:14629]
Step 3 of 4: N-acetyl-gamma-glutamyl-phosphate reductase (EC 1.2.1.38). Genes: argC (SAMN04488508_105190, A0A1M6GBY6)
  N-acetyl-L-glutamate 5-semialdehyde + phosphate + NADP(+) = N-acetyl-L-glutamyl 5-phosphate + NADPH + H(+) [RHEA:21588]

Sub-pathway: carbamoyl phosphate from bicarbonate
Step 1 of 1: carbamoyl-phosphate synthase (glutamine-hydrolyzing) (EC 6.3.5.5). Genes: carA (SAMN04488508_106131, A0A1M6H8E3)
  hydrogencarbonate + L-glutamine + 2 ATP + H2O = carbamoyl phosphate + L-glutamate + 2 ADP + phosphate + 2 H(+) [RHEA:18633]
  L-glutamine + H2O = L-glutamate + NH4(+) [RHEA:15889]

Sub-pathway: L-arginine from L-ornithine and carbamoyl phosphate
Step 3 of 3: argininosuccinate lyase (EC 4.3.2.1). Genes: argH (SAMN04488508_105198, A0A1M6GCA1)
  2-(N(omega)-L-arginino)succinate = fumarate + L-arginine [RHEA:24020]

Not placed at a step:
Member: N-succinylornithine carbamoyltransferase (EC 2.1.3.11). Genes: argF' (SAMN04488508_105195, A0A1M6GC95)
  N(2)-succinyl-L-ornithine + carbamoyl phosphate = N(2)-succinyl-L-citrulline + phosphate + H(+) [RHEA:25884]
Other members. Genes: SAMN04488508_105189 (A0A1M6GBZ5)
